Regulon: Araip.2D8LN targets
Species: Arachis ipaensis
Database: PlantRegMap
Method: promoter scan with the factor's binding motif, no further support

Genes with the motif in their promoter (359):
Araip.06DTM, Araip.084F0, Araip.08W23, Araip.09JM8, Araip.0BY3V, Araip.0NG6C, Araip.0Q45N, Araip.0Q7KJ, Araip.0T7ES, Araip.10Z3T, Araip.12TF7, Araip.16Y1B, Araip.171V2, Araip.1J1S7, Araip.1P3FZ, Araip.1U748, Araip.1XA06, Araip.1Y1GX, Araip.1Z559, Araip.20KB9, Araip.20UTP, Araip.21KS2, Araip.23PL5, Araip.25NFE, Araip.287GB,
Araip.2R0NU, Araip.2Y26M, Araip.33HAG, Araip.36VF9, Araip.387TH, Araip.3B8UB, Araip.3D5V7, Araip.3Q6B2, Araip.3T09B, Araip.3V6WV, Araip.413CZ, Araip.423MS, Araip.47YQM, Araip.49NDK, Araip.49S7T, Araip.4M6FA, Araip.4S13H, Araip.4TJ0H, Araip.4UB04, Araip.50UBB, Araip.53ZF4, Araip.54C4F, Araip.56PXP, Araip.58W0H, Araip.5C2GJ,
Araip.5MF8X, Araip.5P5EL, Araip.5UG5Y, Araip.60YAZ, Araip.61AXJ, Araip.62N14, Araip.62TB9, Araip.6453M, Araip.64KN2, Araip.67EXS, Araip.68E16, Araip.6F677, Araip.6GD3B, Araip.6I3DS, Araip.6M62W, Araip.6S4UF, Araip.6V0UJ, Araip.6W578, Araip.6YP5U, Araip.71NEU, Araip.77UV5, Araip.7A2YJ, Araip.7E0C4, Araip.7I42N, Araip.805NX,
Araip.82CVG, Araip.875KU, Araip.8GK8W, Araip.8GS1G, Araip.8L7SU, Araip.8LT3N, Araip.8QR0J, Araip.8Z691, Araip.90874, Araip.93981, Araip.96VC2, Araip.9FJ5B, Araip.9FT0W, Araip.9L2MB, Araip.9P5VU, Araip.9P7DB, Araip.9QG6H, Araip.9U2AW, Araip.9XP6W, Araip.9Z3DY, Araip.A1JKF, Araip.A82HZ, Araip.A8EQ2, Araip.AE0WJ, Araip.AK5QF,
Araip.AKG7U, Araip.AL5RK, Araip.AW4VT, Araip.AZ0DK, Araip.B1Q5C, Araip.B5GI2, Araip.B5JDQ, Araip.B7FGP, Araip.B7ZYF, Araip.B80EA, Araip.BC0HZ, Araip.BC5UQ, Araip.BJ0L7, Araip.BL33W, Araip.BZ3UW, Araip.C25JN, Araip.CKV7I, Araip.CNH5B, Araip.CP2IV, Araip.CV8WE, Araip.CW9LM, Araip.CY9ZA, Araip.D0R52, Araip.D1Z55, Araip.D3L45,
Araip.D63X2, Araip.D7MXM, Araip.D9NTI, Araip.DBI2P, Araip.DHN5F, Araip.DS2CS, Araip.E0V6R, Araip.E1GNI, Araip.E3Z66, Araip.E4L3Y, Araip.E7ABQ, Araip.EMD23, Araip.F05V5, Araip.F1EU9, Araip.F46RA, Araip.F7QJH, Araip.F8HK4, Araip.FDR3N, Araip.FK324, Araip.FPJ9X, Araip.FUD07, Araip.FW42R, Araip.FXA4L, Araip.G25FJ, Araip.G2U19,
Araip.G4FYK, Araip.G57K6, Araip.G7F8Y, Araip.G7KNF, Araip.GE0U1, Araip.GQ1XA, Araip.GR4PI, Araip.GVI8N, Araip.H2Q5S, Araip.H37D8, Araip.H5RES, Araip.H69NS, Araip.H7369, Araip.H79QJ, Araip.H7YL9, Araip.H81VK, Araip.H93F8, Araip.HB5LK, Araip.HCZ4N, Araip.HG3ZQ, Araip.HI0GF, Araip.HUA7A, Araip.HWD4L, Araip.HX0ZU, Araip.HXU7B,
Araip.HYB44, Araip.HZU64, Araip.I3Y6R, Araip.I5MUZ, Araip.I71NT, Araip.I7B1M, Araip.I7MQ5, Araip.I85MC, Araip.I9EB2, Araip.IAV9N, Araip.ID2FX, Araip.IDZ3P, Araip.IN0U2, Araip.IT82Y, Araip.IU9NV, Araip.IW06X, Araip.J4E52, Araip.J80Z6, Araip.J8SQR, Araip.J8V1R, Araip.J9D4H, Araip.JJ186, Araip.JK8W3, Araip.K7MQC, Araip.K8YNW,
Araip.KKN2G, Araip.KNC8H, Araip.KRG6B, Araip.L2VNX, Araip.L45K7, Araip.L5LS9, Araip.L5SS4, Araip.L8U0E, Araip.LC31W, Araip.LC32Z, Araip.LE8QH, Araip.LFS15, Araip.LG3FE, Araip.LL9X6, Araip.LVL4T, Araip.LY4YJ, Araip.M1BGP, Araip.M1C18, Araip.M7K26, Araip.M8FNA, Araip.M8LL5, Araip.M8LQV, Araip.MB7JR, Araip.MBK7R, Araip.MFJ49,
Araip.MS6QM, Araip.MU7ZB, Araip.MXD2U, Araip.N1YB8, Araip.N24RQ, Araip.N29PU, Araip.N2G5P, Araip.N3G74, Araip.N4DKX, Araip.N4NIE, Araip.N5BF8, Araip.N7N6Z, Araip.N7W52, Araip.N83D8, Araip.N9ZCQ, Araip.NC8WJ, Araip.NH8GL, Araip.NR3WR, Araip.NR4UL, Araip.NR6XA, Araip.P2HZT, Araip.P6LSC, Araip.P6QXX, Araip.P7AP6, Araip.PJ5UL,
Araip.PJ5V2, Araip.PRK60, Araip.PW566, Araip.Q3GAG, Araip.Q46NQ, Araip.Q7EYZ, Araip.Q98I0, Araip.QC671, Araip.QF5PU, Araip.QJ6DW, Araip.QMA2B, Araip.QNY9B, Araip.QPF12, Araip.QQ9K3, Araip.QT4UB, Araip.R0RBL, Araip.R46HR, Araip.R70BS, Araip.RGD68, Araip.RH9HK, Araip.RL44H, Araip.RWR8N, Araip.RX7L4, Araip.RYM7Z, Araip.RZ75Q,
Araip.S339P, Araip.S7U1E, Araip.S8M2R, Araip.S8T2N, Araip.SCS0N, Araip.SG9E5, Araip.SM7N6, Araip.SSD92, Araip.SSK3T, Araip.T0HC2, Araip.T6IG8, Araip.T8DVZ, Araip.T8ITS, Araip.TB7YD, Araip.TR1BI, Araip.TZV58, Araip.U07FL, Araip.U364I, Araip.U4Z8E, Araip.U790X, Araip.U8FVY, Araip.U8L9S, Araip.U8WD5, Araip.U978E, Araip.U9Y4R,
Araip.UE4FG, Araip.UGN58, Araip.UJ1YW, Araip.UZ8T0, Araip.V0BF5, Araip.V1Z34, Araip.V8DA0, Araip.VDL86, Araip.VGC3D, Araip.VGJ9R, Araip.VIH8I, Araip.VJ265, Araip.VK8Q1, Araip.VKM7L, Araip.VSU1N, Araip.VXP95, Araip.VYF8F, Araip.VYK9W, Araip.VZ1YZ, Araip.W1KJ8, Araip.W2L54, Araip.W7HLW, Araip.W9PGB, Araip.WB4KA, Araip.WG7RT,
Araip.WHY9J, Araip.WQ86F, Araip.X0CNX, Araip.X6JCD, Araip.X7A0B, Araip.X7F59, Araip.XJ715, Araip.XN9RW, Araip.XW5CJ, Araip.Y10NX, Araip.Y25J6, Araip.Y2IVB, Araip.Y6RP6, Araip.Y8SSF, Araip.Y91DR, Araip.YBY9J, Araip.YJ8PR, Araip.YLJ2W, Araip.Z2HWS, Araip.Z4N27, Araip.Z7ISY, Araip.Z8IWW, Araip.Z9F92, Araip.Z9FN3, Araip.Z9LXM,
Araip.ZDE30, Araip.ZF3TB, Araip.ZGD89, Araip.ZH60G, Araip.ZI0J7, Araip.ZKU88, Araip.ZQ4EG, Araip.ZR190, Araip.ZX54I
